Hexose metabolism in Pongo abelii

Class: Carbohydrate metabolism. Proteins placed by automatic annotation (unreviewed entries).

Member: aldose 1-epimerase (EC 5.1.3.3). Genes: GALM (A0A6D2WIQ5)
  alpha-D-glucose = beta-D-glucose [RHEA:10264]
  alpha-D-galactose = beta-D-galactose [RHEA:28675]
Member: hexokinase (EC 2.7.1.1); glucokinase (EC 2.7.1.2). Genes: HK1 (H2NAP6), HKDC1 (H2NAP8)
  D-glucose + ATP = D-glucose 6-phosphate + ADP + H(+) [RHEA:17825]
  a D-hexose + ATP = a D-hexose 6-phosphate + ADP + H(+) [RHEA:22740]
Member: hexokinase (EC 2.7.1.1); glucokinase (EC 2.7.1.2). Genes: HK2 (H2P5Q2), HK3 (H2PHH1), GCK (A0A8I5YNU0)
  D-glucose + ATP = D-glucose 6-phosphate + ADP + H(+) [RHEA:17825]
  a D-hexose + ATP = a D-hexose 6-phosphate + ADP + H(+) [RHEA:22740]
  D-fructose + ATP = D-fructose 6-phosphate + ADP + H(+) [RHEA:16125]
Member: hexokinase (EC 2.7.1.1); glucokinase (EC 2.7.1.2). Genes: GCK (H2PM86)
  D-glucose + ATP = D-glucose 6-phosphate + ADP + H(+) [RHEA:17825]
  a D-hexose + ATP = a D-hexose 6-phosphate + ADP + H(+) [RHEA:22740]
  D-fructose + ATP = D-fructose 6-phosphate + ADP + H(+) [RHEA:16125]
  D-mannose + ATP = D-mannose 6-phosphate + ADP + H(+) [RHEA:11028]
